Coenzyme A biosynthesis in Tanticharoenia sakaeratensis NBRC 103193

Class: Cofactor biosynthesis. Proteins placed by automatic annotation (unreviewed entries).

Sub-pathway: CoA from (R)-pantothenate
Step 1 of 5: pantothenate kinase (EC 2.7.1.33). Genes: coaX (Tasa_038_032, A0A0D6MNM5)
  (R)-pantothenate + ATP = (R)-4'-phosphopantothenate + ADP + H(+) [RHEA:16373]
Step 3 of 5: phosphopantothenoylcysteine decarboxylase (EC 4.1.1.36); phosphopantothenate--cysteine ligase (CTP) (EC 6.3.2.5). Genes: coaBC (Tasa_009_243, A0A0D6MJJ6)
  N-[(R)-4-phosphopantothenoyl]-L-cysteine + H(+) = (R)-4'-phosphopantetheine + CO2 [RHEA:16793]
  (R)-4'-phosphopantothenate + L-cysteine + CTP = N-[(R)-4-phosphopantothenoyl]-L-cysteine + CMP + diphosphate + H(+) [RHEA:19397]
Step 4 of 5: pantetheine-phosphate adenylyltransferase (EC 2.7.7.3). Genes: coaD (Tasa_059_025, A0A0D6MQ60)
  (R)-4'-phosphopantetheine + ATP + H(+) = 3'-dephospho-CoA + diphosphate [RHEA:19801]
Step 5 of 5: dephospho-CoA kinase (EC 2.7.1.24). Genes: coaE (Tasa_009_018, A0A0D6MIW6)
  3'-dephospho-CoA + ATP = ADP + CoA + H(+) [RHEA:18245]
